A KEGG organism pathway
Organism: Panthera pardus (leopard) (Eukaryotes > Animals > Mammals > Carnivora)
Derived from the reference map by orthology, which does not show that the pathway is active here.

Reactions
2-Oxo-3-hydroxy-4-phosphobutanoate <=> O-Phospho-4-hydroxy-L-threonine. O-Phospho-4-hydroxy-L-threonine + 2-Oxoglutarate <=> 2-Oxo-3-hydroxy-4-phosphobutanoate + L-Glutamate (R05085, EC 2.6.1.52). Catalysed by phosphoserine aminotransferase: 109275359.
Pyridoxine phosphate => Pyridoxal phosphate. Pyridoxine phosphate + Oxygen <=> Hydrogen peroxide + Pyridoxal phosphate (R00278, EC 1.4.3.5). Catalysed by pyridoxamine 5'-phosphate oxidase: PNPO (109247365).
Pyridoxal => Pyridoxal phosphate. ATP + Pyridoxal <=> ADP + Pyridoxal phosphate (R00174, EC 2.7.1.35). Catalysed by pyridoxine kinase: PDXK (109256912).
Pyridoxal phosphate => Pyridoxal. Pyridoxal phosphate + H2O <=> Pyridoxal + Orthophosphate (R00173, EC 3.1.3.74). Catalysed by pyridoxal phosphatase: PDXP (109265541).
Pyridoxal => 4-Pyridoxate. Pyridoxal + Oxygen + H2O <=> 4-Pyridoxate + Hydrogen peroxide (R01709, EC 1.2.3.1). Catalysed by aldehyde oxidase: 109254456.
Pyridoxine <=> Pyridoxal. Pyridoxine + Oxygen <=> Pyridoxal + Hydrogen peroxide (R01711, EC 1.4.3.5). Catalysed by pyridoxamine 5'-phosphate oxidase: PNPO.
Pyridoxine => Pyridoxine phosphate. ATP + Pyridoxine <=> ADP + Pyridoxine phosphate (R01909, EC 2.7.1.35). Catalysed by pyridoxine kinase: PDXK.
Pyridoxine phosphate => Pyridoxine. Pyridoxine + Orthophosphate <=> Pyridoxine phosphate + H2O (R01911, EC 3.1.3.74). Catalysed by pyridoxal phosphatase: PDXP.
Pyridoxamine phosphate => Pyridoxal phosphate. Pyridoxamine phosphate + H2O + Oxygen <=> Pyridoxal phosphate + Ammonia + Hydrogen peroxide (R00277, EC 1.4.3.5). Catalysed by pyridoxamine 5'-phosphate oxidase: PNPO.
Pyridoxamine <=> Pyridoxal. Pyridoxamine + H2O + Oxygen <=> Pyridoxal + Ammonia + Hydrogen peroxide (R01710, EC 1.4.3.5). Catalysed by pyridoxamine 5'-phosphate oxidase: PNPO.
Pyridoxamine => Pyridoxamine phosphate. ATP + Pyridoxamine <=> ADP + Pyridoxamine phosphate (R02493, EC 2.7.1.35). Catalysed by pyridoxine kinase: PDXK.
Pyridoxamine phosphate => Pyridoxamine. Pyridoxamine + Orthophosphate <=> Pyridoxamine phosphate + H2O (R02494, EC 3.1.3.74). Catalysed by pyridoxal phosphatase: PDXP.

Name of this pathway: Vitamin B6 metabolism - Panthera pardus (leopard)
KEGG pathway ppad00750
Class: Metabolism > Metabolism of cofactors and vitamins
